Tepidimonas_charontis (FreilichLab/Supplementary_methanogenesis): Flavonoid biosynthesis
Organism: Tepidimonas charontis
7 reactions and 2 genes.
The model file names no subsystems; reactions are grouped by the subsystem or pathway that their identifiers have in BiGG, VMH, KEGG or MetaCyc, so a group may be only a fragment of its pathway.

- H+ + Aromadendrin + NADPH + O2 ⇌ H2O + NADP + Taxifolin in the cytosol_0. flavonoid,NADPH:oxygen oxidoreductase (3'-hydroxylating) (EC 1.14.13.21, 1.14.13.88), encoded by fig_6666666_941700_peg_873.
- H+ + Garbanzol + NADPH + O2 ⇌ H2O + NADP + Fustin in the cytosol_0. flavonoid,NADPH:oxygen oxidoreductase (3'-hydroxylating) (EC 1.14.13.21), encoded by fig_6666666_941700_peg_873.
- H+ + Naringenin + NADPH + O2 ⇌ Eriodictyol + H2O + NADP in the cytosol_0. flavonoid,NADPH:oxygen oxidoreductase (3'-hydroxylating) (EC 1.14.13.21, 1.14.13.88), encoded by fig_6666666_941700_peg_873.
- H+ + NADPH + Apigenin + O2 ⇌ H2O + NADP + Luteolin in the cytosol_0. flavonoid,NADPH:oxygen oxidoreductase (3'-hydroxylating) (EC 1.14.13.21), encoded by fig_6666666_941700_peg_873.
- NADPH + Luteolin + O2 ⇌ H2O + NADP + Quercetin in the cytosol_0. flavonoid,NADPH:oxygen oxidoreductase (3'-hydroxylating) (EC 1.14.13.21), encoded by fig_6666666_941700_peg_873.
- 4 H+ + NADPH + 3 Malonyl-CoA + 4-Coumaroyl-CoA ⇌ 3 CO2 + H2O + NADP + 4 CoA + Isoliquiritigenin in the cytosol_0. malonyl-CoA:4-coumaroyl-CoA malonyltransferase (cyclizing, reducing) (EC 1.3.1.-, 2.3.1.170, 2.3.1.74), encoded by fig_6666666_941700_peg_644.
- H+ + NADPH + Liquiritigenin + O2 ⇌ H2O + NADP + Butin in the cytosol_0. flavonoid,NADPH:oxygen oxidoreductase (3'-hydroxylating) (EC 1.14.13.21), encoded by fig_6666666_941700_peg_873.